Vesicle trafficking > Golgi-ER retrograde trafficking > Coat protein I (COPI) coatomer machinery > coat protein complex > cargo adaptor F-subcomplex > subunit gamma
Pisum sativum, MapMan bin assignment (PLAZA 5.0)

Identifier: 22.2.1.1.4.2
Parent bin: Vesicle trafficking > Golgi-ER retrograde trafficking > Coat protein I (COPI) coatomer machinery > coat protein complex > cargo adaptor F-subcomplex

Genes assigned to this bin (2):
- Psat7g141160
- Psat5g006120
